# Glycerolipid metabolism - Pseudomonas kribbensis
KEGG pathway pke00561
Organism: Pseudomonas kribbensis (Prokaryotes > Bacteria > other Gammaproteobacteria > Pseudomonas)
The steps and any description are KEGG's general ones. This genome's genes are matched to them by orthology.
Only part of this genome's gene assignments is listed here.
Class: Metabolism > Lipid metabolism

## Acylglycerol degradation (module M00098, partly present)
(1) Triacylglycerol => 1,2-Diacyl-sn-glycerol. Triacylglycerol + H2O <=> 1,2-Diacyl-sn-glycerol + Fatty acid (R02250, EC 3.1.1.3). Catalysed by triacylglycerol lipase: DLD99_03195, DLD99_15495.
(2) 1,2-Diacyl-sn-glycerol => 1-Acylglycerol. 1,2-Diacyl-sn-glycerol + H2O <=> 1-Acylglycerol + Fatty acid (R02687, EC 3.1.1.3). Catalysed by triacylglycerol lipase: DLD99_03195, DLD99_15495.
(3) 1-Acylglycerol => Glycerol. Reaction R01351.

## Further reactions
sn-Glycerol 3-phosphate => 1-Acyl-sn-glycerol 3-phosphate. sn-Glycerol 3-phosphate + Acyl-CoA <=> 1-Acyl-sn-glycerol 3-phosphate + CoA (R00851, EC 2.3.1.15). Catalysed by glycerol-3-phosphate O-acyltransferase: DLD99_05815.
1-Acyl-sn-glycerol 3-phosphate => Phosphatidate. Phosphatidate + CoA <=> 1-Acyl-sn-glycerol 3-phosphate + Acyl-CoA (R02241, EC 2.3.1.51). Catalysed by 1-acyl-sn-glycerol-3-phosphate acyltransferase: DLD99_00035, DLD99_09550.
Glycerol => sn-Glycerol 3-phosphate. ATP + Glycerol <=> ADP + sn-Glycerol 3-phosphate (R00847, EC 2.7.1.30). Catalysed by glycerol kinase: glpK (DLD99_22890).
Acyl phosphate + sn-Glycerol 3-phosphate => 1-Acyl-sn-glycerol 3-phosphate. Acyl phosphate + sn-Glycerol 3-phosphate <=> 1-Acyl-sn-glycerol 3-phosphate + Orthophosphate (R12241, EC 2.3.1.275). Catalysed by acyl phosphate:glycerol-3-phosphate acyltransferase: DLD99_26260.
1,2-Diacyl-sn-glycerol => Phosphatidate. ATP + 1,2-Diacyl-sn-glycerol <=> ADP + Phosphatidate (R02240, EC 2.7.1.107). Catalysed by diacylglycerol kinase (ATP): DLD99_06650.
D-Glyceraldehyde <=> D-Glycerate. D-Glyceraldehyde + NAD+ + H2O <=> D-Glycerate + NADH + H+ (R01752, EC 1.2.1.3). Catalysed by aldehyde dehydrogenase (NAD+): DLD99_12235.
D-Glycerate => 2-Phospho-D-glycerate. D-Glycerate + ATP <=> 2-Phospho-D-glycerate + ADP (R08572, EC 2.7.1.165). Catalysed by glycerate 2-kinase: DLD99_15215; glycerate 2-kinase: DLD99_08725.
Glycerol <=> D-Glyceraldehyde. Glycerol + NADP+ <=> D-Glyceraldehyde + NADPH + H+ (R01041, EC 1.1.1.2). Catalysed by alcohol dehydrogenase (NADP+): DLD99_12055, DLD99_20650.
Acyl-[acyl-carrier protein] => Acyl phosphate. Acyl-[acyl-carrier protein] + Orthophosphate <=> Acyl phosphate + Acyl-carrier protein (R12240, EC 2.3.1.274). Catalysed by phosphate acyltransferase: DLD99_20820.
